Organism: Vanilla planifolia
Source: MapMan bin assignment (PLAZA 5.0)

Genes assigned to this bin (2):
- HPP92_010678
- HPP92_017224

MapMan bin: Protein biosynthesis > ribosome biogenesis > large ribosomal subunit (LSU) > LSU proteome > component RPL22
Identifier: 17.1.2.1.22
Parent bin: Protein biosynthesis > ribosome biogenesis > large ribosomal subunit (LSU) > LSU proteome
